A KEGG organism pathway
Organism: Ligilactobacillus agilis (Prokaryotes > Bacteria > Bacilli > Ligilactobacillus)
The steps and any description are KEGG's general ones. This genome's genes are matched to them by orthology.

[Reaction sequence 1]
Step 1: Pyruvate + Thiamin diphosphate => 2-(alpha-Hydroxyethyl)thiamine diphosphate. Pyruvate + Thiamin diphosphate <=> 2-(alpha-Hydroxyethyl)thiamine diphosphate + CO2 (R00014, EC 1.2.4.1). Catalysed by pyruvate dehydrogenase E1 component subunit alpha: BEN83_09920; pyruvate dehydrogenase E1 component subunit beta: BEN83_09925.
Step 2: 2-(alpha-Hydroxyethyl)thiamine diphosphate + Enzyme N6-(lipoyl)lysine <=> [Dihydrolipoyllysine-residue acetyltransferase] S-acetyldihydrolipoyllysine + Thiamin diphosphate (R03270, EC 1.2.4.1). Catalysed by pyruvate dehydrogenase E1 component subunit alpha: BEN83_09920; pyruvate dehydrogenase E1 component subunit beta: BEN83_09925.
Step 3: [Dihydrolipoyllysine-residue acetyltransferase] S-acetyldihydrolipoyllysine => Acetyl-CoA + Enzyme N6-(dihydrolipoyl)lysine. Acetyl-CoA + Enzyme N6-(dihydrolipoyl)lysine <=> CoA + [Dihydrolipoyllysine-residue acetyltransferase] S-acetyldihydrolipoyllysine (R02569, EC 2.3.1.12). Catalysed by pyruvate dehydrogenase E2 component (dihydrolipoyllysine-residue acetyltransferase): BEN83_09930.
Alternative to steps 1-3: Pyruvate => Acetyl-CoA. Pyruvate + CoA + NAD+ <=> Acetyl-CoA + CO2 + NADH + H+ (R00209, EC 1.2.1.104). Catalysed by pyruvate dehydrogenase E1 component subunit alpha: BEN83_09920; pyruvate dehydrogenase E1 component subunit beta: BEN83_09925; dihydrolipoyl dehydrogenase: BEN83_09935; pyruvate dehydrogenase E2 component (dihydrolipoyllysine-residue acetyltransferase): BEN83_09930.
Step 4: Enzyme N6-(dihydrolipoyl)lysine <=> Enzyme N6-(lipoyl)lysine. Enzyme N6-(dihydrolipoyl)lysine + NAD+ <=> Enzyme N6-(lipoyl)lysine + NADH + H+ (R07618, EC 1.8.1.4). Catalysed by dihydrolipoyl dehydrogenase: BEN83_09935.

[Further reactions]
Dihydrolipoylprotein <=> Lipoylprotein. Dihydrolipoylprotein + NAD+ <=> Lipoylprotein + NADH + H+ (R03815, EC 1.8.1.4). Catalysed by dihydrolipoyl dehydrogenase: BEN83_09935.
(R)-Lipoate => Lipoyl-AMP. ATP + (R)-Lipoate <=> Diphosphate + Lipoyl-AMP (R07770, EC 6.3.1.20). Catalysed by lipoate---protein ligase: BEN83_09940.
Octanoic acid => [Lipoyl-carrier protein E2]-N6-octanoyl-L-lysine. ATP + Octanoic acid + Lipoyl-carrier protein E2 <=> [Lipoyl-carrier protein E2]-N6-octanoyl-L-lysine + AMP + Diphosphate (R12429, EC 6.3.1.20). Catalysed by lipoate---protein ligase: BEN83_09940.
(R)-Lipoate => Lipoylprotein. ATP + (R)-Lipoate + Glycine cleavage system H <=> Lipoylprotein + AMP + Diphosphate (R12433, EC 6.3.1.20). Catalysed by lipoate---protein ligase: BEN83_09940.
Dihydrolipoate => Dihydrolipoyl-AMP. ATP + Dihydrolipoate <=> Dihydrolipoyl-AMP + Diphosphate (R12434). Catalysed by lipoate---protein ligase: BEN83_09940.
(R)-Lipoate => Enzyme N6-(lipoyl)lysine. ATP + (R)-Lipoate + Lipoyl-carrier protein E2 <=> Enzyme N6-(lipoyl)lysine + AMP + Diphosphate (R12449, EC 6.3.1.20). Catalysed by lipoate---protein ligase: BEN83_09940.

This pathway is Lipoic acid metabolism - Ligilactobacillus agilis.
KEGG pathway lagl00785
Class: Metabolism > Metabolism of cofactors and vitamins

[Modules complete in this genome]
Pyruvate oxidation, pyruvate => acetyl-CoA (M00307)
